Protein degradation > peptide tagging > Ubiquitin (UBQ)-anchor addition (ubiquitylation) > UBQ-ligase E3 activities > Cullin-based ubiquitylation complexes > SKP1-CUL1-FBX (SCF) E3 ligase complexes > F-BOX substrate adaptor components
Chondrus crispus, MapMan bin assignment (Mercator4 X4, Ensembl Plants 39)

Identifier: 19.4.1.5.4.1.4
Parent bin: Protein degradation > peptide tagging > Ubiquitin (UBQ)-anchor addition (ubiquitylation) > UBQ-ligase E3 activities > Cullin-based ubiquitylation complexes > SKP1-CUL1-FBX (SCF) E3 ligase complexes
Child terms with annotated genes: Protein degradation > peptide tagging > Ubiquitin (UBQ)-anchor addition (ubiquitylation) > UBQ-ligase E3 activities > Cullin-based ubiquitylation complexes > SKP1-CUL1-FBX (SCF) E3 ligase complexes > F-BOX substrate adaptor components > FBX component (1)

Protein degradation > peptide tagging > Ubiquitin (UBQ)-anchor addition (ubiquitylation) > UBQ-ligase E3 activities > Cullin-based ubiquitylation complexes > SKP1-CUL1-FBX (SCF) E3 ligase complexes > F-BOX substrate adaptor components > FBX component (1):
CHC_T00006190001
